A KEGG organism pathway
Organism: Eshraghiella crossota (Prokaryotes > Bacteria > Clostridia > Eshraghiella)
Genes are placed on KEGG's reference pathway by orthology. The organism may not use every step.

Reactions
- L-Tyrosine => L-Tyrosyl-tRNA(Tyr). ATP + L-Tyrosine + tRNA(Tyr) <=> AMP + Diphosphate + L-Tyrosyl-tRNA(Tyr) (R02918, EC 6.1.1.1). Catalysed by tyrosyl-tRNA synthetase: tyrS (NQ527_04405).
- L-Alanine => L-Alanyl-tRNA. ATP + L-Alanine + tRNA(Ala) <=> AMP + Diphosphate + L-Alanyl-tRNA (R03038, EC 6.1.1.7). Catalysed by alanyl-tRNA synthetase: alaS (NQ527_06250).
- L-Arginine => L-Arginyl-tRNA(Arg). ATP + L-Arginine + tRNA(Arg) <=> AMP + Diphosphate + L-Arginyl-tRNA(Arg) (R03646, EC 6.1.1.19). Catalysed by arginyl-tRNA synthetase: argS (NQ527_09280).
- L-Asparaginyl-tRNA(Asn) => L-Aspartyl-tRNA(Asn). L-Asparaginyl-tRNA(Asn) + L-Glutamate + Orthophosphate + ADP <=> L-Aspartyl-tRNA(Asn) + L-Glutamine + ATP + H2O (R04212, EC 6.3.5.6). Catalysed by aspartyl-tRNA(Asn)/glutamyl-tRNA(Gln) amidotransferase subunit A: gatA (NQ527_09850); aspartyl-tRNA(Asn)/glutamyl-tRNA(Gln) amidotransferase subunit B: gatB (NQ527_09845); aspartyl-tRNA(Asn)/glutamyl-tRNA(Gln) amidotransferase subunit C: gatC (NQ527_09855).
- L-Cysteine => L-Cysteinyl-tRNA(Cys). ATP + L-Cysteine + tRNA(Cys) <=> AMP + Diphosphate + L-Cysteinyl-tRNA(Cys) (R03650, EC 6.1.1.16). Catalysed by cysteinyl-tRNA synthetase: cysS (NQ527_09180).
- L-Glutamine => Glutaminyl-tRNA. ATP + L-Glutamine + tRNA(Gln) <=> AMP + Diphosphate + Glutaminyl-tRNA (R03652, EC 6.1.1.18). Catalysed by glutaminyl-tRNA synthetase: NQ527_04410.
- Glutaminyl-tRNA => L-Glutamyl-tRNA(Gln). Glutaminyl-tRNA + L-Glutamate + Orthophosphate + ADP <=> L-Glutamyl-tRNA(Gln) + L-Glutamine + ATP + H2O (R03905, EC 6.3.5.7). Catalysed by aspartyl-tRNA(Asn)/glutamyl-tRNA(Gln) amidotransferase subunit A: gatA; aspartyl-tRNA(Asn)/glutamyl-tRNA(Gln) amidotransferase subunit B: gatB; aspartyl-tRNA(Asn)/glutamyl-tRNA(Gln) amidotransferase subunit C: gatC.
- Glycine => Glycyl-tRNA(Gly). ATP + Glycine + tRNA(Gly) <=> AMP + Diphosphate + Glycyl-tRNA(Gly) (R03654, EC 6.1.1.14). Catalysed by glycyl-tRNA synthetase: NQ527_04510.
- L-Isoleucine => L-Isoleucyl-tRNA(Ile). ATP + L-Isoleucine + tRNA(Ile) <=> AMP + Diphosphate + L-Isoleucyl-tRNA(Ile) (R03656, EC 6.1.1.5). Catalysed by isoleucyl-tRNA synthetase: ileS (NQ527_00860).
- L-Leucine => L-Leucyl-tRNA. ATP + L-Leucine + tRNA(Leu) <=> AMP + Diphosphate + L-Leucyl-tRNA (R03657, EC 6.1.1.4). Catalysed by leucyl-tRNA synthetase: leuS (NQ527_05720).
- L-Lysine => L-Lysyl-tRNA. ATP + L-Lysine + tRNA(Lys) <=> AMP + Diphosphate + L-Lysyl-tRNA (R03658, EC 6.1.1.6). Catalysed by lysyl-tRNA synthetase, class II: lysS (NQ527_02755).
- L-Methionine => L-Methionyl-tRNA. ATP + L-Methionine + tRNA(Met) <=> AMP + Diphosphate + L-Methionyl-tRNA (R03659, EC 6.1.1.10). Catalysed by methionyl-tRNA synthetase: metG (NQ527_00570).
- L-Methionyl-tRNA + 10-Formyltetrahydrofolate <=> Tetrahydrofolate + N-Formylmethionyl-tRNA (R03940, EC 2.1.2.9). Catalysed by methionyl-tRNA formyltransferase: fmt (NQ527_08370).
- L-Phenylalanine => L-Phenylalanyl-tRNA(Phe). ATP + L-Phenylalanine + tRNA(Phe) <=> AMP + Diphosphate + L-Phenylalanyl-tRNA(Phe) (R03660, EC 6.1.1.20). Catalysed by phenylalanyl-tRNA synthetase alpha chain: pheS (NQ527_05325).
- L-Proline => L-Prolyl-tRNA(Pro). ATP + L-Proline + tRNA(Pro) <=> AMP + Diphosphate + L-Prolyl-tRNA(Pro) (R03661, EC 6.1.1.15). Catalysed by prolyl-tRNA synthetase: proS (NQ527_00795).
- L-Serine => L-Seryl-tRNA(Ser). ATP + L-Serine + tRNA(Ser) <=> AMP + Diphosphate + L-Seryl-tRNA(Ser) (R03662, EC 6.1.1.11). Catalysed by seryl-tRNA synthetase: serS (NQ527_12510).
- L-Threonine => L-Threonyl-tRNA(Thr). ATP + L-Threonine + tRNA(Thr) <=> AMP + Diphosphate + L-Threonyl-tRNA(Thr) (R03663, EC 6.1.1.3). Catalysed by threonyl-tRNA synthetase: thrS (NQ527_08635).
- L-Tryptophan => L-Tryptophanyl-tRNA(Trp). ATP + L-Tryptophan + tRNA(Trp) <=> AMP + Diphosphate + L-Tryptophanyl-tRNA(Trp) (R03664, EC 6.1.1.2). Catalysed by tryptophanyl-tRNA synthetase: trpS (NQ527_08140).
- L-Valine => L-Valyl-tRNA(Val). ATP + L-Valine + tRNA(Val) <=> AMP + Diphosphate + L-Valyl-tRNA(Val) (R03665, EC 6.1.1.9). Catalysed by valyl-tRNA synthetase: NQ527_07890.
- L-Aspartate => L-Aspartyl-tRNA(Asp). tRNA(Asp) + L-Aspartate + ATP <=> L-Aspartyl-tRNA(Asp) + Diphosphate + AMP (R05577, EC 6.1.1.12). Catalysed by aspartyl-tRNA synthetase: aspS (NQ527_09050), aspS (NQ527_09860).
- L-Glutamate => L-Glutamyl-tRNA(Glu). tRNA(Glu) + L-Glutamate + ATP <=> L-Glutamyl-tRNA(Glu) + Diphosphate + AMP (R05578, EC 6.1.1.17). Catalysed by glutamyl-tRNA synthetase: gltX (NQ527_05100).
- L-Serine => L-Seryl-tRNA(Sec). ATP + L-Serine + tRNA(Sec) <=> AMP + Diphosphate + L-Seryl-tRNA(Sec) (R08218, EC 6.1.1.11). Catalysed by seryl-tRNA synthetase: serS.

Other genes on the map
- NQ527_00060: tRNA-Ala [K14218]
- NQ527_10290: tRNA-Ala [K14218]
- NQ527_06010: tRNA-Arg [K14219]
- NQ527_10190: tRNA-Arg [K14219]
- NQ527_10245: tRNA-Arg [K14219]
- NQ527_12500: tRNA-Arg [K14219]
- NQ527_05230: tRNA-Asn [K14220]
- NQ527_10280: tRNA-Asn [K14220]
- NQ527_00070: tRNA-Asp [K14221]
- NQ527_10260: tRNA-Asp [K14221]
- NQ527_00420: tRNA-Cys [K14222]
- NQ527_02090: tRNA-Gln [K14223]
- NQ527_10180: tRNA-Gln [K14223]
- NQ527_07620: tRNA-Glu [K14224]
- NQ527_10275: tRNA-Glu [K14224]
- NQ527_01080: tRNA-Gly [K14225]
- NQ527_04210: tRNA-Gly [K14225]
- NQ527_04295: tRNA-Gly [K14225]
- NQ527_10195: tRNA-Gly [K14225]
- NQ527_10185: tRNA-His [K14226]
- NQ527_10295: tRNA-Ile [K14227]
- NQ527_07015: tRNA-Leu [K14228]
- NQ527_09110: tRNA-Leu [K14228]
- NQ527_09115: tRNA-Leu [K14228]
- NQ527_09120: tRNA-Leu [K14228]
- NQ527_10125: tRNA-Leu [K14228]
- NQ527_10250: tRNA-Leu [K14228]
- NQ527_10175: tRNA-Lys [K14229]
- NQ527_11950: tRNA-Lys [K14229]
- NQ527_00090: tRNA-Met [K14230]
- NQ527_09195: tRNA-Met [K14230]
- NQ527_10265: tRNA-Ile [K14230]
- NQ527_00095: tRNA-Phe [K14231]
- NQ527_10200: tRNA-Pro [K14232]
- NQ527_00045: tRNA-Ser [K14233]
- NQ527_10310: tRNA-Ser [K14233]
- NQ527_00080: tRNA-Thr [K14234]
- NQ527_09160: tRNA-Thr [K14234]
- NQ527_09620: tRNA-Thr [K14234]
- NQ527_10270: tRNA-Thr [K14234]
- NQ527_08815: tRNA-Trp [K14235]
- NQ527_00085: tRNA-Tyr [K14236]
- NQ527_00075: tRNA-Val [K14237]
- NQ527_09200: tRNA-Val [K14237]
- NQ527_10255: tRNA-Val [K14237]

Name of this pathway: Aminoacyl-tRNA biosynthesis - Eshraghiella crossota
KEGG pathway bcro00970
Class: Genetic Information Processing > Translation
